A KEGG organism pathway
Organism: Augochlora pura (Eukaryotes > Animals > Insects > Hymenoptera)
The steps and any description are KEGG's general ones. This genome's genes are matched to them by orthology.
Only part of this genome's gene assignments is listed here.

Interactions and regulation (reference wiring, genes placed by orthology):
* Egfr activates Shc.
* Shc activates Sos.
* Sos activates Ras85d.
* Ras85d activates Raf.
* Raf binds 14-3-3zeta.
* Raf phosphorylates Dsor1.
* Dsor1 phosphorylates Rl.
* Rl phosphorylates Pnt.
* Rl inhibits Aop by phosphorylation.
* Pnt induces expression of 144478572 [PROX1].
* Aop represses expression of 144478572 [PROX1].
* Vap inhibits Ras85d.
* Sev activates Drk and 144476766 [PTPN11].
* Drk activates Sos.
* 144476766 [PTPN11] activates Drk.
* Rasgap1 inhibits Ras85d.
* Mts dephosphorylates Ksr and Raf.
* Ksr binds 14-3-3zeta.
* Msk activates Rl.
* Emb inhibits Aop.
* 144476599 [SIAH1] activates Eff.
* Eff inhibits Ttk by ubiquitination.
* 144470388 [PPM1B] inhibits 144474762 [MAP3K9] and 144470592 [MAP3K7] by dephosphorylation.
* 144470592 [MAP3K7] phosphorylates 144471746 [MAP2K4].
* Cka binds Jra.
* Jra induces expression of Chic.
* Aop represses expression of Chic.
* Cyld activates 144478916 [TRAF6].
* 144478916 [TRAF6] binds 144470592 [MAP3K7].
* Mekk1 phosphorylates Lic.
* Lic phosphorylates 144470682 [P38].
* 144470682 [P38] phosphorylates Mef2.
* Mef2 induces expression of Sod2.
* 144470592 [MAP3K7] phosphorylates Lic.
* 144474762 [MAP3K9] phosphorylates Lic.
* Tkv acts indirectly on 144470682 [P38].

Genes:
* Aos (144478492): protein giant-lens (argos) [K02104]
* Pnt (144470982): C-ets-1 [K02678]
* Sos (144477305): son of sevenless [K03099]
* 144478916: TNF receptor-associated factor 6 [K03175; EC 2.3.2.27]
* Aop (144472361): ETS translocation variant 6/7 [K03211]
* Vap (144475593): Ras GTPase-activating protein 1 [K04352]
* Egfr (144473272): epidermal growth factor receptor [K04361; EC 2.7.10.1]
* Drk (144469152): growth factor receptor-bound protein 2 [K04364]
* Raf (144474231): B-Raf proto-oncogene serine/threonine-protein kinase [K04365; EC 2.7.11.1]
* Dsor1 (144471798): mitogen-activated protein kinase kinase 1 [K04368; EC 2.7.12.2]
* Rl (144473999): mitogen-activated protein kinase 1/3 [K04371; EC 2.7.11.24]
* Mts (144472107): serine/threonine-protein phosphatase 2A catalytic subunit [K04382; EC 3.1.3.16]
* 144474762: mitogen-activated protein kinase kinase kinase 9 [K04417; EC 2.7.11.25]
* 144470592: mitogen-activated protein kinase kinase kinase 7 [K04427; EC 2.7.11.25]
* Mekk1 (144475236): mitogen-activated protein kinase kinase kinase 4 [K04428; EC 2.7.11.25]
* 144471746: mitogen-activated protein kinase kinase 4 [K04430; EC 2.7.12.2]
* Lic (144471407): mitogen-activated protein kinase kinase 3 [K04432; EC 2.7.12.2]
* 144470682: p38 MAP kinase [K04441; EC 2.7.11.24]
* Jra (144474495): transcription factor AP-1 [K04448]
* 144470388: protein phosphatase 1B [K04461; EC 3.1.3.16]
* 144476599: E3 ubiquitin-protein ligase SIAH1 [K04506; EC 2.3.2.27]
* Sod2 (144475261): superoxide dismutase, Fe-Mn family [K04564; EC 1.15.1.1]
* Sev (144472214): proto-oncogene tyrosine-protein kinase ROS [K05088; EC 2.7.10.1]
* Chic (144473304): profilin [K05759]
* Shc (144475021): SHC-transforming protein 1 [K06279]
* Eff (144470579): ubiquitin-conjugating enzyme E2 D [K06689; EC 2.3.2.23]
* 144476766: tyrosine-protein phosphatase non-receptor type 11 [K07293; EC 3.1.3.48]
* Ras85d (144475594): GTPase KRas [K07827]
* Cyld (144475409): ubiquitin carboxyl-terminal hydrolase CYLD [K08601; EC 3.4.19.12]
* Ttk (144473965): tramtrack [K09237]
* Mef2 (144471419): MADS-box transcription enhancer factor 2A [K09260]
* Rasgap1 (144471210): Ras GTPase-activating protein 3 [K12380]
* Tkv (144468499): bone morphogenetic protein receptor type-1B [K13578; EC 2.7.11.30]
* Emb (144476547): exportin-1 [K14290]
* 14-3-3zeta (144471453): 14-3-3 protein beta/theta/zeta [K16197]
* Cka (144471772): striatin 1/3/4 [K17608]
* Ksr (144474228): kinase suppressor of Ras 2 [K18529; EC 2.7.11.1]
* 144478572: prospero homeobox 1 [K20211]
* Msk (144476634): importin-7 [K20223]
* Ave (144476675): sterile alpha motif domain-containing protein 10/12 [K28209]

The pathway described above: MAPK signaling pathway - fly - Augochlora pura
KEGG pathway apur04013
Class: Environmental Information Processing > Signal transduction

The mitogen-activated protein kinase (MAPK) signaling cascades that are highly conserved from yeast to mammals use protein phosphorylation to convey signals intracellularly, and play a crucial role in mitosis, apoptosis, motility and metabolism. In fruit fly, three major classes of MAPK pathways have been distinguished with little or no redundancy, including extracellular signal-regulated kinase (ERK) / Rolled, c-Jun N-terminal kinase (JNK) / Bsk, and p38 kinase. Signals from growth factors or mitogens are dominantly transduced by the ERK pathway, whereas the JNK and p38 pathways are activated mostly by environmental stresses. The MAPK signaling cascades are typically linked to regulation of gene expression, because transcription factors are often the targets of regulatory phosphorylation events.
